Organism: Caldanaerobacter subterraneus subsp. tengcongensis MB4. Proteins placed by automatic annotation (unreviewed entries).

Sub-pathway: N(1)-(5-phospho-D-ribosyl)glycinamide from 5-phospho-alpha-D-ribose 1-diphosphate
Step 1 of 2: amidophosphoribosyltransferase (EC 2.4.2.14). Genes: PurF (TTE0812, Q8RBK4)
  5-phospho-beta-D-ribosylamine + L-glutamate + diphosphate = 5-phospho-alpha-D-ribose 1-diphosphate + L-glutamine + H2O [RHEA:14905]

Sub-pathway: N(2)-formyl-N(1)-(5-phospho-D-ribosyl)glycinamide from N(1)-(5-phospho-D-ribosyl)glycinamide (10-formyl THF route)
Step 1 of 1: phosphoribosylglycinamide formyltransferase 1 (EC 2.1.2.2). Genes: PurN (TTE0591, Q8RC56)
  N(1)-(5-phospho-beta-D-ribosyl)glycinamide + (6R)-10-formyltetrahydrofolate = N(2)-formyl-N(1)-(5-phospho-beta-D-ribosyl)glycinamide + (6S)-5,6,7,8-tetrahydrofolate + H(+) [RHEA:15053]

Sub-pathway: 5-amino-1-(5-phospho-D-ribosyl)imidazole from N(2)-formyl-N(1)-(5-phospho-D-ribosyl)glycinamide
Step 1 of 2: phosphoribosylformylglycinamidine synthase (EC 6.3.5.3). Genes: PurS (TTE0809, Q8RBK7)
  N(2)-formyl-N(1)-(5-phospho-beta-D-ribosyl)glycinamide + L-glutamine + ATP + H2O = 2-formamido-N(1)-(5-O-phospho-beta-D-ribosyl)acetamidine + L-glutamate + ADP + phosphate + H(+) [RHEA:17129]

Sub-pathway: 5-amino-1-(5-phospho-D-ribosyl)imidazole-4-carboxylate from 5-amino-1-(5-phospho-D-ribosyl)imidazole (N5-CAIR route)
Step 2 of 2: 5-(carboxyamino)imidazole ribonucleotide mutase (EC 5.4.99.18). Genes: PurE (TTE0585, Q8RC61)
  5-carboxyamino-1-(5-phospho-D-ribosyl)imidazole + H(+) = 5-amino-1-(5-phospho-D-ribosyl)imidazole-4-carboxylate [RHEA:13193]

Sub-pathway: 5-amino-1-(5-phospho-D-ribosyl)imidazole-4-carboxamide from 5-amino-1-(5-phospho-D-ribosyl)imidazole-4-carboxylate
Step 2 of 2: adenylosuccinate lyase (EC 4.3.2.2). Genes: PurB (TTE1367, Q8RA62)
  N(6)-(1,2-dicarboxyethyl)-AMP = fumarate + AMP [RHEA:16853]
  (2S)-2-[5-amino-1-(5-phospho-beta-D-ribosyl)imidazole-4-carboxamido]succinate = 5-amino-1-(5-phospho-beta-D-ribosyl)imidazole-4-carboxamide + fumarate [RHEA:23920]

Pathway: IMP biosynthesis via de novo pathway (purine metabolism) in Caldanaerobacter subterraneus subsp. tengcongensis MB4.
